Organism: Providencia heimbachae ATCC 35613. Proteins placed by automatic annotation (unreviewed entries).

Sub-pathway: L-seryl-tRNA(Sec) from L-serine and tRNA(Sec)
Step 1 of 1: serine--tRNA ligase (EC 6.1.1.11). Genes: serS (M998_0986, A0A1B7JZH1)
  tRNA(Sec) + L-serine + ATP = L-seryl-tRNA(Sec) + AMP + diphosphate + H(+) [RHEA:42580]
  tRNA(Ser) + L-serine + ATP = L-seryl-tRNA(Ser) + AMP + diphosphate + H(+) [RHEA:12292]

Sub-pathway: selenocysteinyl-tRNA(Sec) from L-seryl-tRNA(Sec) (bacterial route)
Step 1 of 1: L-seryl-tRNA(Sec) selenium transferase (EC 2.9.1.1). Genes: selA (M998_2094, A0A1B7JU95)
  L-seryl-tRNA(Sec) + selenophosphate + H(+) = L-selenocysteinyl-tRNA(Sec) + phosphate [RHEA:22728]

Pathway: selenocysteinyl-tRNA(Sec) biosynthesis (aminoacyl-trna biosynthesis) in Providencia heimbachae ATCC 35613.
